Arginine and proline metabolism in unclassified Clostridiales 5 (metagenomic species pangenome msp_0513)
Subsystem of Gut microbiome atlas model msp_0513, a genome-scale metabolic model of unclassified Clostridiales 5 (metagenomic species pangenome msp_0513). It holds 20 reactions.
The model file names no subsystems; reactions are grouped by the subsystem or pathway that their identifiers have in BiGG, VMH, KEGG or MetaCyc, so a group may be only a fragment of its pathway.

- H2O + L-Arginine -> NH3 + Citrulline in the cytosol. L-Arginine iminohydrolase (EC 3.5.3.6), no gene assigned.
- 3 NADPH + 4 O2 + 2 L-Arginine + 3 H+ <-> 4 H2O + 3 NADP + 2 Citrulline + 2 NO in the cytosol. L-Arginine,NADPH:oxygen oxidoreductase (nitric-oxide-forming) (EC 1.14.13.39), no gene assigned.
- NAD + L-Proline <-> NADH + H+ + 1-Pyrroline-5-carboxylate in the cytosol. L-Proline:NAD+ 5-oxidoreductase (EC 1.5.1.2), no gene assigned.
- NADP + L-Proline <-> NADPH + H+ + 1-Pyrroline-5-carboxylate in the cytosol. L-Proline:NADP+ 5-oxidoreductase (EC 1.5.1.2), no gene assigned.
- H2O + Agmatine -> NH3 + N-Carbamoylputrescine in the cytosol. Agmatine iminohydrolase (EC 3.5.3.12), no gene assigned.
- H2O + Creatinine -> Creatine in the cytosol. Creatinine amidohydrolase (EC 3.5.2.10), no gene assigned.
- 2-Oxoglutarate + N-Acetylornithine <-> L-Glutamate + 2-Acetamido-5-oxopentanoate in the cytosol. N2-Acetyl-L-ornithine:2-oxoglutarate aminotransferase (EC 2.6.1.11), no gene assigned.
- ATP + L-Glutamate + H+ <-> ADP + L-Glutamyl 5-phosphate in the cytosol. ATP:L-glutamate 5-phosphotransferase (EC 2.7.2.11), no gene assigned.
- NADP + Phosphate + L-Glutamate5-semialdehyde <-> NADPH + L-Glutamyl 5-phosphate in the cytosol. L-Glutamate-5-semialdehyde:NADP+ 5-oxidoreductase (phosphorylationg) (EC 1.2.1.41), no gene assigned.
- Acetyl-CoA + L-Glutamate -> CoA + H+ + N-Acetyl-L-glutamate in the cytosol. Acetyl-CoA:L-glutamate N-acetyltransferase (EC 2.3.1.1), no gene assigned.
- L-Glutamate + N-Acetylornithine <-> Ornithine + N-Acetyl-L-glutamate in the cytosol. N2-Acetyl-L-ornithine:L-glutamate N-acetyltransferase (EC 2.3.1.35), no gene assigned.
- Ornithine + H+ -> CO2 + Putrescine in the cytosol. L-Ornithine carboxy-lyase (EC 4.1.1.17), no gene assigned.
- Acetyl-CoA + Putrescine -> CoA + H+ + N-Acetylputrescine in the cytosol. Acetyl-CoA:alkane-alpha,omega-diamine N-acetyltransferase (EC 2.3.1.57), no gene assigned.
- Ornithine + Carbamoylphosphate -> Phosphate + 2 H+ + Citrulline in the cytosol. Carbamoyl-phosphate:L-ornithine carbamoyltransferase (EC 2.1.3.3), no gene assigned.
- ATP + H+ + N-Acetyl-L-glutamate <-> ADP + n-acetylglutamyl-phosphate in the cytosol. ATP:N-acetyl-L-glutamate 5-phosphotransferase (EC 2.7.2.8), no gene assigned.
- NADP + Phosphate + 2-Acetamido-5-oxopentanoate <-> NADPH + n-acetylglutamyl-phosphate in the cytosol. N-Acetyl-L-glutamate-5-semialdehyde:NADP+ 5-oxidoreductase (EC 1.2.1.38), no gene assigned.
- H2O + 4-Guanidinobutanamide -> NH3 + 4-Guanidinobutanoate in the cytosol. 4-Guanidinobutanamide amidohydrolase (EC 3.5.1.4), no gene assigned.
- NAD + trans-4-Hydroxy-L-proline <-> NADH + H+ + 3-Hydroxy-L-1-pyrroline-5-carboxylate in the cytosol. trans-4-Hydroxy-L-proline:NAD+ 5-oxidoreductase (EC 1.5.1.2, 1.5.1.12), no gene assigned.
- NADP + trans-4-Hydroxy-L-proline <-> NADPH + H+ + 3-Hydroxy-L-1-pyrroline-5-carboxylate in the cytosol. trans-4-Hydroxy-L-proline:NADP+ 5-oxidoreductase (EC 1.5.1.2, 1.5.1.12), no gene assigned.
- Pyruvate + L-Arginine <-> L-Alanine + 2-Oxo-5-guanidinopentanoate in the cytosol. L-arginine:pyruvate aminotransferase (EC 2.6.1.84), no gene assigned.